1-deoxy-D-xylulose 5-phosphate biosynthesis in Micromonospora nigra

Class: Metabolic intermediate biosynthesis. Proteins placed by automatic annotation (unreviewed entries).

Sub-pathway: 1-deoxy-D-xylulose 5-phosphate from D-glyceraldehyde 3-phosphate and pyruvate
Step 1 of 1: 1-deoxy-D-xylulose-5-phosphate synthase (EC 2.2.1.7). Genes: dxs (GA0070616_4217, A0A1C6SNK5)
  D-glyceraldehyde 3-phosphate + pyruvate + H(+) = 1-deoxy-D-xylulose 5-phosphate + CO2 [RHEA:12605]
